One subsystem of EMBL GEMs Natronincola peptidivorans DSM 18979, a genome-scale metabolic model of Natronincola peptidivorans DSM 18979: 88 reactions and 15 genes.
The model file names no subsystems; reactions are grouped by the subsystem or pathway that their identifiers have in BiGG, VMH, KEGG or MetaCyc, so a group may be only a fragment of its pathway.

1. Diacylglycerol kinase (n-C12:0)
   1,2-Diacyl-sn-glycerol (didodecanoyl, n-C12:0) + ATP -> ADP + H+ + 1,2-didodecanoyl-sn-glycerol 3-phosphate  (cytosol)
   Genes: WP_090444022.1 or WP_090446450.1

2. CDP-diacylglycerol synthetase (n-C12:0), EC 2.7.7.41
   CTP + H+ + 1,2-didodecanoyl-sn-glycerol 3-phosphate -> CDP-1,2-didodecanoylglycerol + Diphosphate  (cytosol)
   Genes: WP_090438025.1 or WP_090438054.1

3. Phosphatidylglycerol synthase (n-C12:0), EC 2.7.8.5
   CDP-1,2-didodecanoylglycerol + Glycerol 3-phosphate -> CMP + H+ + Phosphatidylglycerophosphate (didodecanoyl, n-C12:0)  (cytosol)
   Genes: WP_090438090.1 or WP_090446827.1

4. Phosphatidylglycerol phosphate phosphatase (n-C14:0), EC 3.1.3.27
   H2O + Phosphatidylglycerophosphate (didodecanoyl, n-C12:0) -> Phosphatidylglycerol (didodecanoyl, n-C12:0) + Phosphate  (cytosol)

5. Phosphatidylserine syntase (n-C12:0), EC 2.7.8.8
   CDP-1,2-didodecanoylglycerol + L-Serine -> CMP + H+ + Phosphatidylserine (didodecanoyl, n-C12:0)  (cytosol)
   Genes: WP_090442199.1

6. Phosphatidylserine decarboxylase (n-C12:0), EC 4.1.1.65
   H+ + Phosphatidylserine (didodecanoyl, n-C12:0) -> CO2 + Phosphatidylethanolamine (didodecanoyl, n-C12:0)  (cytosol)
   Genes: WP_090441211.1

7. Diacylglycerol kinase (n-C14:0)
   1,2-Diacyl-sn-glycerol (ditetradecanoyl, n-C14:0) + ATP -> ADP + H+ + 1,2-ditetradecanoyl-sn-glycerol 3-phosphate  (cytosol)
   Genes: WP_090444022.1 or WP_090446450.1

8. CDP-diacylglycerol synthetase (n-C14:0), EC 2.7.7.41
   CTP + H+ + 1,2-ditetradecanoyl-sn-glycerol 3-phosphate -> CDP-1,2-ditetradecanoylglycerol + Diphosphate  (cytosol)
   Genes: WP_090438025.1 or WP_090438054.1

9. Phosphatidylglycerol synthase (n-C14:0)
   CDP-1,2-ditetradecanoylglycerol + Glycerol 3-phosphate -> CMP + H+ + Phosphatidylglycerophosphate (ditetradecanoyl, n-C14:0)  (cytosol)
   Genes: WP_090438090.1 or WP_090446827.1

10. Phosphatidylglycerol phosphate phosphatase (n-C14:0)
   H2O + Phosphatidylglycerophosphate (ditetradecanoyl, n-C14:0) -> Phosphatidylglycerol (ditetradecanoyl, n-C14:0) + Phosphate  (cytosol)

11. Phosphatidylserine syntase (n-C14:0)
   CDP-1,2-ditetradecanoylglycerol + L-Serine -> CMP + H+ + Phosphatidylserine (ditetradecanoyl, n-C14:0)  (cytosol)
   Genes: WP_090442199.1

12. Phosphatidylserine decarboxylase (n-C14:0)
   H+ + Phosphatidylserine (ditetradecanoyl, n-C14:0) -> CO2 + Phosphatidylethanolamine (ditetradecanoyl, n-C14:0)  (cytosol)
   Genes: WP_090441211.1

13. Diacylglycerol kinase (n-C16:0), EC 2.7.1.107
   1,2-Diacyl-sn-glycerol (dihexadecanoyl, n-C16:0) + ATP -> ADP + H+ + 1,2-dihexadecanoyl-sn-glycerol 3-phosphate  (cytosol)
   Genes: WP_090444022.1 or WP_090446450.1

14. CDP-diacylglycerol synthetase (n-C16:0), EC 2.7.7.41
   CTP + H+ + 1,2-dihexadecanoyl-sn-glycerol 3-phosphate -> CDP-1,2-dihexadecanoylglycerol + Diphosphate  (cytosol)
   Genes: WP_090438025.1 or WP_090438054.1

15. Phosphatidylglycerol synthase (n-C16:0), EC 2.7.8.5
   CDP-1,2-dihexadecanoylglycerol + Glycerol 3-phosphate -> CMP + H+ + Phosphatidylglycerophosphate (dihexadecanoyl, n-C16:0)  (cytosol)
   Genes: WP_090438090.1 or WP_090446827.1

16. Phosphatidylserine syntase (n-C16:0), EC 2.7.8.8
   CDP-1,2-dihexadecanoylglycerol + L-Serine -> CMP + H+ + Phosphatidylserine (dihexadecanoyl, n-C16:0)  (cytosol)
   Genes: WP_090442199.1

17. Phosphatidylserine decarboxylase (n-C16:0), EC 4.1.1.65
   H+ + Phosphatidylserine (dihexadecanoyl, n-C16:0) -> CO2 + Phosphatidylethanolamine (dihexadecanoyl, n-C16:0)  (cytosol)
   Genes: WP_090441211.1

18. Diacylglycerol kinase (n-C16:1)
   1,2-Diacyl-sn-glycerol (dihexadec-9-enoyl, n-C16:1) + ATP -> ADP + H+ + 1,2-dihexadec-9-enoyl-sn-glycerol 3-phosphate  (cytosol)
   Genes: WP_090444022.1 or WP_090446450.1

19. CDP-diacylglycerol synthetase (n-C16:1), EC 2.7.7.41
   CTP + H+ + 1,2-dihexadec-9-enoyl-sn-glycerol 3-phosphate -> CDP-1,2-dihexadec-9-enoylglycerol + Diphosphate  (cytosol)
   Genes: WP_090438025.1 or WP_090438054.1

20. Phosphatidylglycerol synthase (n-C16:1), EC 2.7.8.5
   CDP-1,2-dihexadec-9-enoylglycerol + Glycerol 3-phosphate -> CMP + H+ + Phosphatidylglycerophosphate (dihexadec-9-enoyl, n-C16:1)  (cytosol)
   Genes: WP_090438090.1 or WP_090446827.1

21. Phosphatidylglycerol phosphate phosphatase (n-C16:1), EC 3.1.3.27
   H2O + Phosphatidylglycerophosphate (dihexadec-9-enoyl, n-C16:1) -> Phosphatidylglycerol (dihexadec-9-enoyl, n-C16:1) + Phosphate  (cytosol)

22. Phosphatidylserine syntase (n-C16:1), EC 2.7.8.8
   CDP-1,2-dihexadec-9-enoylglycerol + L-Serine -> CMP + H+ + Phosphatidylserine (dihexadec-9-enoyl, n-C16:1)  (cytosol)
   Genes: WP_090442199.1

23. Phosphatidylserine decarboxylase (n-C16:1), EC 4.1.1.65
   H+ + Phosphatidylserine (dihexadec-9-enoyl, n-C16:1) -> CO2 + Phosphatidylethanolamine (dihexadec-9enoyl, n-C16:1)  (cytosol)
   Genes: WP_090441211.1

24. Diacylglycerol kinase (n-C18:0)
   1,2-Diacyl-sn-glycerol (dioctadecanoyl, n-C18:0) + ATP -> ADP + H+ + 1,2-dioctadecanoyl-sn-glycerol 3-phosphate  (cytosol)
   Genes: WP_090444022.1 or WP_090446450.1

25. CDP-diacylglycerol synthetase (n-C18:0), EC 2.7.7.41
   CTP + H+ + 1,2-dioctadecanoyl-sn-glycerol 3-phosphate -> CDP-1,2-dioctadecanoylglycerol + Diphosphate  (cytosol)
   Genes: WP_090438025.1 or WP_090438054.1

26. Phosphatidylglycerol synthase (n-C18:0), EC 2.7.8.5
   CDP-1,2-dioctadecanoylglycerol + Glycerol 3-phosphate -> CMP + H+ + Phosphatidylglycerophosphate (dioctadecanoyl, n-C18:0)  (cytosol)
   Genes: WP_090438090.1 or WP_090446827.1

27. Phosphatidylglycerol phosphate phosphatase (n-C18:0), EC 3.1.3.27
   H2O + Phosphatidylglycerophosphate (dioctadecanoyl, n-C18:0) -> Phosphatidylglycerol (dioctadecanoyl, n-C18:0) + Phosphate  (cytosol)

28. Phosphatidylserine syntase (n-C18:0), EC 2.7.8.8
   CDP-1,2-dioctadecanoylglycerol + L-Serine -> CMP + H+ + Phosphatidylserine (dioctadecanoyl, n-C18:0)  (cytosol)
   Genes: WP_090442199.1

29. Phosphatidylserine decarboxylase (n-C18:0), EC 4.1.1.65
   H+ + Phosphatidylserine (dioctadecanoyl, n-C18:0) -> CO2 + Phosphatidylethanolamine (dioctadecanoyl, n-C18:0)  (cytosol)
   Genes: WP_090441211.1

30. Diacylglycerol kinase (n-C18:1)
   1,2-Diacyl-sn-glycerol (dioctadec-11-enoyl, n-C18:1) + ATP -> ADP + H+ + 1,2-dioctadec-11-enoyl-sn-glycerol 3-phosphate  (cytosol)
   Genes: WP_090444022.1 or WP_090446450.1

31. CDP-diacylglycerol synthetase (n-C18:1), EC 2.7.7.41
   CTP + H+ + 1,2-dioctadec-11-enoyl-sn-glycerol 3-phosphate -> CDP-1,2-dioctadec-11-enoylglycerol + Diphosphate  (cytosol)
   Genes: WP_090438025.1 or WP_090438054.1

32. Phosphatidylglycerol synthase (n-C18:1), EC 2.7.8.5
   CDP-1,2-dioctadec-11-enoylglycerol + Glycerol 3-phosphate -> CMP + H+ + Phosphatidylglycerophosphate (dioctadec-11-enoyl, n-C18:1)  (cytosol)
   Genes: WP_090438090.1 or WP_090446827.1

33. Phosphatidylglycerol phosphate phosphatase (n-C18:1), EC 3.1.3.27
   H2O + Phosphatidylglycerophosphate (dioctadec-11-enoyl, n-C18:1) -> Phosphatidylglycerol (dioctadec-11-enoyl, n-C18:1) + Phosphate  (cytosol)

34. Phosphatidylserine syntase (n-C18:1), EC 2.7.8.8
   CDP-1,2-dioctadec-11-enoylglycerol + L-Serine -> CMP + H+ + Phosphatidylserine (dioctadec-11-enoyl, n-C18:1)  (cytosol)
   Genes: WP_090442199.1

35. Phosphatidylserine decarboxylase (n-C18:1), EC 4.1.1.65
   H+ + Phosphatidylserine (dioctadec-11-enoyl, n-C18:1) -> CO2 + Phosphatidylethanolamine (dioctadec-11-enoyl, n-C18:1)  (cytosol)
   Genes: WP_090441211.1

36. Lysophospholipase L2 (2-acylglycerophosphoethanolamine, n-C12:0)
   2-Acyl-sn-glycero-3-phosphoethanolamine (n-C12:0) + H2O -> Dodecanoate (n-C12:0) + Sn-Glycero-3-phosphoethanolamine + H+  (cytosol)

37. Glycerophosphodiester phosphodiesterase (Glycerophosphoethanolamine), EC 3.1.4.46
   Sn-Glycero-3-phosphoethanolamine + H2O -> Ethanolamine + Glycerol 3-phosphate + H+  (cytosol)
   Genes: WP_090441873.1

38. Glycerol-3-phosphate acyltransferase (C12:0), EC 2.3.1.15
   Dodecanoyl-ACP (n-C12:0ACP) + Glycerol 3-phosphate -> 1-dodecanoyl-sn-glycerol 3-phosphate + Acyl carrier protein  (cytosol)
   Genes: WP_090437882.1

39. 1-tetradecanoyl-sn-glycerol 3-phosphate O-acyltransferase (n-C12:0), EC 2.3.1.51
   1-dodecanoyl-sn-glycerol 3-phosphate + Dodecanoyl-ACP (n-C12:0ACP) -> Acyl carrier protein + 1,2-didodecanoyl-sn-glycerol 3-phosphate  (cytosol)
   Genes: WP_090443109.1 or WP_090446611.1

40. Glycerol-3-phosphate acyltransferase (C14:0), EC 2.3.1.15
   Glycerol 3-phosphate + Myristoyl-ACP (n-C14:0ACP) -> 1-tetradecanoyl-sn-glycerol 3-phosphate + Acyl carrier protein  (cytosol)
   Genes: WP_090437882.1

41. 1-tetradecanoyl-sn-glycerol 3-phosphate O-acyltransferase (n-C14:0), EC 2.3.1.51
   1-tetradecanoyl-sn-glycerol 3-phosphate + Myristoyl-ACP (n-C14:0ACP) -> Acyl carrier protein + 1,2-ditetradecanoyl-sn-glycerol 3-phosphate  (cytosol)
   Genes: WP_090443109.1 or WP_090446611.1

42. Glycerol-3-phosphate acyltransferase (C16:0), EC 2.3.1.15
   Glycerol 3-phosphate + Palmitoyl-ACP (n-C16:0ACP) -> 1-hexadecanoyl-sn-glycerol 3-phosphate + Acyl carrier protein  (cytosol)
   Genes: WP_090437882.1

43. 1-hexadecanoyl-sn-glycerol 3-phosphate O-acyltransferase (n-C16:0), EC 2.3.1.51
   1-hexadecanoyl-sn-glycerol 3-phosphate + Palmitoyl-ACP (n-C16:0ACP) -> Acyl carrier protein + 1,2-dihexadecanoyl-sn-glycerol 3-phosphate  (cytosol)
   Genes: WP_090443109.1 or WP_090446611.1

44. Glycerol-3-phosphate acyltransferase (C16:1), EC 2.3.1.15
   Glycerol 3-phosphate + Cis-hexadec-9-enoyl-[acyl-carrier protein] (n-C16:1) -> 1-hexadec-9-enoyl-sn-glycerol 3-phosphate + Acyl carrier protein  (cytosol)
   Genes: WP_090437882.1

45. 1-hexadec-7-enoyl-sn-glycerol 3-phosphate O-acyltransferase (n-C16:1), EC 2.3.1.51
   1-hexadec-9-enoyl-sn-glycerol 3-phosphate + Cis-hexadec-9-enoyl-[acyl-carrier protein] (n-C16:1) -> Acyl carrier protein + 1,2-dihexadec-9-enoyl-sn-glycerol 3-phosphate  (cytosol)
   Genes: WP_090443109.1 or WP_090446611.1

46. Glycerol-3-phosphate acyltransferase (C18:0), EC 2.3.1.15
   Glycerol 3-phosphate + Octadecanoyl-ACP (n-C18:0ACP) -> 1-octadecanoyl-sn-glycerol 3-phosphate + Acyl carrier protein  (cytosol)
   Genes: WP_090437882.1

47. 1-octadecanoyl-sn-glycerol 3-phosphate O-acyltransferase (n-C18:0), EC 2.3.1.51
   1-octadecanoyl-sn-glycerol 3-phosphate + Octadecanoyl-ACP (n-C18:0ACP) -> Acyl carrier protein + 1,2-dioctadecanoyl-sn-glycerol 3-phosphate  (cytosol)
   Genes: WP_090443109.1 or WP_090446611.1

48. Glycerol-3-phosphate acyltransferase (C18:1), EC 2.3.1.15
   Glycerol 3-phosphate + Cis-octadec-11-enoyl-[acyl-carrier protein] (n-C18:1) -> 1-octadec-11-enoyl-sn-glycerol 3-phosphate + Acyl carrier protein  (cytosol)
   Genes: WP_090437882.1

49. 1-octadec-7-enoyl-sn-glycerol 3-phosphate O-acyltransferase (n-C18:1), EC 2.3.1.51
   1-octadec-11-enoyl-sn-glycerol 3-phosphate + Cis-octadec-11-enoyl-[acyl-carrier protein] (n-C18:1) -> Acyl carrier protein + 1,2-dioctadec-11-enoyl-sn-glycerol 3-phosphate  (cytosol)
   Genes: WP_090443109.1 or WP_090446611.1

50. Glycerol-3-phosphate dehydrogenase (NAD), EC 1.1.1.94
   Glycerol 3-phosphate + NAD+ <-> Dihydroxyacetone phosphate + H+ + NADH  (cytosol)
   Genes: WP_090437769.1 or WP_090442890.1

51. Lysophospholipase L2 (2-acylglycerophosphoethanolamine, n-C14:0)
   2-Acyl-sn-glycero-3-phosphoethanolamine (n-C14:0) + H2O -> Sn-Glycero-3-phosphoethanolamine + H+ + Tetradecanoate (n-C14:0)  (cytosol)

52. Lysophospholipase L2 (2-acylglycerophosphoethanolamine, n-C16:0), EC 3.1.1.5
   2-Acyl-sn-glycero-3-phosphoethanolamine (n-C16:0) + H2O -> Sn-Glycero-3-phosphoethanolamine + H+ + Hexadecanoate (n-C16:0)  (cytosol)
   Genes: WP_090445540.1

53. 2-acyl-glycerophospho-glycerol acyltransferase (n-C16:0)
   2-Acyl-sn-glycero-3-phosphoglycerol (n-C16:0) + ATP + Hexadecanoate (n-C16:0) -> AMP + Phosphatidylglycerol (dihexadecanoyl, n-C16:0) + Diphosphate  (cytosol)

54. Lysophospholipase L2 (2-acylglycerophosphoethanolamine, n-C16:1)
   2-Acyl-sn-glycero-3-phosphoethanolamine (n-C16:1) + H2O -> Sn-Glycero-3-phosphoethanolamine + H+ + Hexadecenoate (n-C16:1)  (cytosol)

55. Lysophospholipase L2 (2-acylglycerophosphoethanolamine, n-C18:0), EC 3.1.1.5
   2-Acyl-sn-glycero-3-phosphoethanolamine (n-C18:0) + H2O -> Sn-Glycero-3-phosphoethanolamine + H+ + Octadecanoate (n-C18:0)  (cytosol)
   Genes: WP_090445540.1

56. Lysophospholipase L2 (2-acylglycerophosphoethanolamine, n-C18:1)
   2-Acyl-sn-glycero-3-phosphoethanolamine (n-C18:1) + H2O -> Sn-Glycero-3-phosphoethanolamine + H+ + Octadecenoate (n-C18:1)  (cytosol)

57. Lysophospholipase L2 (2-acylglycerophosphoglycerol, n-C16:0)
   2-Acyl-sn-glycero-3-phosphoglycerol (n-C16:0) + H2O -> Glycerophosphoglycerol + H+ + Hexadecanoate (n-C16:0)  (cytosol)

58. Glycerophosphodiester phosphodiesterase (Glycerophosphoglycerol), EC 3.1.4.46
   Glycerophosphoglycerol + H2O -> Glycerol + Glycerol 3-phosphate + H+  (cytosol)
   Genes: WP_090441873.1

59. Phosphatidate phosphatase (periplasmic, n-C16:0), EC 3.1.3.4
   H2O + 1,2-dihexadecanoyl-sn-glycerol 3-phosphate -> 1,2-Diacyl-sn-glycerol (dihexadecanoyl, n-C16:0) + Phosphate  (periplasm)

60. Phosphatidylglycerol phosphate phosphatase (periplasm, n-C14:0), EC 3.1.3.27
   H2O + Phosphatidylglycerophosphate (didodecanoyl, n-C12:0) -> Phosphatidylglycerol (didodecanoyl, n-C12:0) + Phosphate  (periplasm)

61. Cardiolipin synthase (periplasmic, n-C12:0)
   2 Phosphatidylglycerol (didodecanoyl, n-C12:0) <-> Cardiolipin (tetradodecanoyl, n-C12:0) + Glycerol  (periplasm)

62. Cardiolipin hydrolase (periplasm, n-C12:0)
   Cardiolipin (tetradodecanoyl, n-C12:0) + H2O -> H+ + 1,2-didodecanoyl-sn-glycerol 3-phosphate + Phosphatidylglycerol (didodecanoyl, n-C12:0)  (periplasm)

63. Phosphatidate phosphatase (periplasmic, n-C12:0)
   H2O + 1,2-didodecanoyl-sn-glycerol 3-phosphate -> 1,2-Diacyl-sn-glycerol (didodecanoyl, n-C12:0) + Phosphate  (periplasm)

64. Cardiolipin synthase (periplasmic, n-C14:0)
   2 Phosphatidylglycerol (ditetradecanoyl, n-C14:0) <-> Cardiolipin (tetratetradecanoyl, n-C14:0) + Glycerol  (periplasm)

65. Cardiolipin hydrolase (periplasm, n-C14:0)
   Cardiolipin (tetratetradecanoyl, n-C14:0) + H2O -> H+ + 1,2-ditetradecanoyl-sn-glycerol 3-phosphate + Phosphatidylglycerol (ditetradecanoyl, n-C14:0)  (periplasm)

66. Phosphatidate phosphatase (periplasmic, n-C14:0)
   H2O + 1,2-ditetradecanoyl-sn-glycerol 3-phosphate -> 1,2-Diacyl-sn-glycerol (ditetradecanoyl, n-C14:0) + Phosphate  (periplasm)

67. Cardiolipin synthase (periplasmic, n-C16:1)
   2 Phosphatidylglycerol (dihexadec-9-enoyl, n-C16:1) <-> Cardiolipin (tetrahexadec-9-enoyl, n-C16:1) + Glycerol  (periplasm)

68. Cardiolipin hydrolase (periplasm, n-C16:1)
   Cardiolipin (tetrahexadec-9-enoyl, n-C16:1) + H2O -> H+ + 1,2-dihexadec-9-enoyl-sn-glycerol 3-phosphate + Phosphatidylglycerol (dihexadec-9-enoyl, n-C16:1)  (periplasm)

69. Phosphatidate phosphatase (periplasmic, n-C16:1)
   H2O + 1,2-dihexadec-9-enoyl-sn-glycerol 3-phosphate -> 1,2-Diacyl-sn-glycerol (dihexadec-9-enoyl, n-C16:1) + Phosphate  (periplasm)

70. Cardiolipin synthase (periplasmic, n-C18:0)
   2 Phosphatidylglycerol (dioctadecanoyl, n-C18:0) <-> Cardiolipin (tetraoctadecanoyl, n-C18:0) + Glycerol  (periplasm)

71. Cardiolipin hydrolase (periplasm, n-C18:0)
   Cardiolipin (tetraoctadecanoyl, n-C18:0) + H2O -> H+ + 1,2-dioctadecanoyl-sn-glycerol 3-phosphate + Phosphatidylglycerol (dioctadecanoyl, n-C18:0)  (periplasm)

72. Phosphatidate phosphatase (periplasmic, n-C18:0)
   H2O + 1,2-dioctadecanoyl-sn-glycerol 3-phosphate -> 1,2-Diacyl-sn-glycerol (dioctadecanoyl, n-C18:0) + Phosphate  (periplasm)

73. Cardiolipin synthase (periplasmic, n-C18:1)
   2 Phosphatidylglycerol (dioctadec-11-enoyl, n-C18:1) <-> Cardiolipin (tetraoctadec-11-enoyl, n-C18:1) + Glycerol  (periplasm)

74. Cardiolipin hydrolase (periplasm, n-C18:1)
   Cardiolipin (tetraoctadec-11-enoyl, n-C18:1) + H2O -> H+ + 1,2-dioctadec-11-enoyl-sn-glycerol 3-phosphate + Phosphatidylglycerol (dioctadec-11-enoyl, n-C18:1)  (periplasm)

75. Phosphatidate phosphatase (periplasmic, n-C18:1)
   H2O + 1,2-dioctadec-11-enoyl-sn-glycerol 3-phosphate -> 1,2-Diacyl-sn-glycerol (dioctadec-11-enoyl, n-C18:1) + Phosphate  (periplasm)

76. Phosphatidylglycerol phosphate phosphatase (periplasm, n-C14:0)
   H2O + Phosphatidylglycerophosphate (ditetradecanoyl, n-C14:0) -> Phosphatidylglycerol (ditetradecanoyl, n-C14:0) + Phosphate  (periplasm)

77. Phosphatidylglycerol phosphate phosphatase (periplasm, n-C16:0), EC 3.1.3.27
   H2O + Phosphatidylglycerophosphate (dihexadecanoyl, n-C16:0) -> Phosphatidylglycerol (dihexadecanoyl, n-C16:0) + Phosphate  (periplasm)

78. Phospholipase A1 (phosphatidylglycerol, n-C16:0) (periplasm)
   H2O + Phosphatidylglycerol (dihexadecanoyl, n-C16:0) -> 2-Acyl-sn-glycero-3-phosphoglycerol (n-C16:0) + H+ + Hexadecanoate (n-C16:0)  (periplasm)

79. Phosphatidylglycerol phosphate phosphatase (periplasm, n-C16:1), EC 3.1.3.27
   H2O + Phosphatidylglycerophosphate (dihexadec-9-enoyl, n-C16:1) -> Phosphatidylglycerol (dihexadec-9-enoyl, n-C16:1) + Phosphate  (periplasm)

80. Phosphatidylglycerol phosphate phosphatase (periplasm, n-C18:0), EC 3.1.3.27
   H2O + Phosphatidylglycerophosphate (dioctadecanoyl, n-C18:0) -> Phosphatidylglycerol (dioctadecanoyl, n-C18:0) + Phosphate  (periplasm)

81. Phosphatidylglycerol phosphate phosphatase (periplasm, n-C18:1), EC 3.1.3.27
   H2O + Phosphatidylglycerophosphate (dioctadec-11-enoyl, n-C18:1) -> Phosphatidylglycerol (dioctadec-11-enoyl, n-C18:1) + Phosphate  (periplasm)

82. Phospholipase A1 (phosphatidylethanolamine, n-C12:0) (periplasm)
   H2O + Phosphatidylethanolamine (didodecanoyl, n-C12:0) -> 2-Acyl-sn-glycero-3-phosphoethanolamine (n-C12:0) + Dodecanoate (n-C12:0) + H+  (periplasm)

83. Phospholipase A1 (phosphatidylethanolamine, n-C14:0) (periplasm)
   H2O + Phosphatidylethanolamine (ditetradecanoyl, n-C14:0) -> 2-Acyl-sn-glycero-3-phosphoethanolamine (n-C14:0) + H+ + Tetradecanoate (n-C14:0)  (periplasm)

84. Phospholipase A1 (phosphatidylethanolamine, n-C16:0) (periplasm), EC 3.1.1.32
   H2O + Phosphatidylethanolamine (dihexadecanoyl, n-C16:0) -> 2-Acyl-sn-glycero-3-phosphoethanolamine (n-C16:0) + H+ + Hexadecanoate (n-C16:0)  (periplasm)

85. Phospholipase A1 (phosphatidylethanolamine, n-C16:1) (periplasm)
   H2O + Phosphatidylethanolamine (dihexadec-9enoyl, n-C16:1) -> 2-Acyl-sn-glycero-3-phosphoethanolamine (n-C16:1) + H+ + Hexadecenoate (n-C16:1)  (periplasm)

86. Phospholipase A1 (phosphatidylethanolamine, n-C18:0) (periplasm), EC 3.1.1.32
   H2O + Phosphatidylethanolamine (dioctadecanoyl, n-C18:0) -> 2-Acyl-sn-glycero-3-phosphoethanolamine (n-C18:0) + H+ + Octadecanoate (n-C18:0)  (periplasm)

87. Phospholipase A1 (phosphatidylethanolamine, n-C18:1) (periplasm)
   H2O + Phosphatidylethanolamine (dioctadec-11-enoyl, n-C18:1) -> 2-Acyl-sn-glycero-3-phosphoethanolamine (n-C18:1) + H+ + Octadecenoate (n-C18:1)  (periplasm)

88. Sulfite reductase
   5 H+ + 3 NADH + Sulfite -> 3 H2O + Hydrogen sulfide + 3 NAD+  (cytosol)

Genes: WP_090443109.1, WP_090446611.1, WP_090444022.1, WP_090446450.1, WP_090438025.1, WP_090438054.1, WP_090437882.1, WP_090437769.1, WP_090442890.1, WP_090441873.1, WP_090445540.1, WP_090438090.1, WP_090446827.1, WP_090441211.1, WP_090442199.1

Subsystem: Glycerophospholipid metabolism